Organism: Liquorilactobacillus hordei DSM 19519. Proteins placed by automatic annotation (unreviewed entries).

Sub-pathway: 5-phospho-alpha-D-ribose 1-diphosphate from D-ribose 5-phosphate (route I)
Step 1 of 1: ribose-phosphate diphosphokinase (EC 2.7.6.1). Genes: prs (FC92_GL000751, A0A0R1MEE7), prs (FC92_GL002204, A0A0R1MHP5)
  D-ribose 5-phosphate + ATP = 5-phospho-alpha-D-ribose 1-diphosphate + AMP + H(+) [RHEA:15609]

Pathway: 5-phospho-alpha-D-ribose 1-diphosphate biosynthesis (metabolic intermediate biosynthesis) in Liquorilactobacillus hordei DSM 19519.
